Pathway: Pyrimidine metabolism - Oxalobacter vibrioformis
KEGG pathway ovb00240
Organism: Oxalobacter vibrioformis (Prokaryotes > Bacteria > Betaproteobacteria > Oxalobacter)
The steps and any description are KEGG's general ones. This genome's genes are matched to them by orthology.
Only part of this genome's gene assignments is listed here.
Class: Metabolism > Nucleotide metabolism

[Pyrimidine ribonucleotide biosynthesis, UMP => UDP/UTP,CDP/CTP (module M00052, complete in this genome)]
Step 1: UMP <=> UDP. ATP + UMP <=> ADP + UDP (R00158, EC 2.7.4.22). Catalysed by uridylate kinase: pyrH (NB640_02435).
Step 2: UDP <=> UTP. ATP + UDP <=> ADP + UTP (R00156, EC 2.7.4.6). Catalysed by nucleoside-diphosphate kinase: ndk (NB640_02945).
Step 3: UTP => CTP. ATP + UTP + Ammonia <=> ADP + Orthophosphate + CTP (R00571, EC 6.3.4.2). Catalysed by CTP synthase: NB640_12245. Alternatively: ATP + UTP + L-Glutamine + H2O <=> ADP + Orthophosphate + CTP + L-Glutamate (R00573, EC 6.3.4.2). Catalysed by CTP synthase: NB640_12245.
Step 4: CTP <=> CDP. ATP + CDP <=> ADP + CTP (R00570, EC 2.7.4.6). Catalysed by nucleoside-diphosphate kinase: ndk.

[De novo pyrimidine biosynthesis, glutamine (+ PRPP) => UMP (module M00051, partly present)]
Step 1: L-Glutamine => Carbamoyl phosphate. 2 ATP + L-Glutamine + HCO3- + H2O <=> 2 ADP + Orthophosphate + L-Glutamate + Carbamoyl phosphate (R00575, EC 6.3.5.5). Catalysed by carbamoyl-phosphate synthase large subunit: carB (NB640_01900); carbamoyl-phosphate synthase small subunit: carA (NB640_01905).
Step 2: Carbamoyl phosphate => N-Carbamoyl-L-aspartate. Carbamoyl phosphate + L-Aspartate <=> Orthophosphate + N-Carbamoyl-L-aspartate (R01397, EC 2.1.3.2). Catalysed by aspartate carbamoyltransferase catalytic subunit: NB640_03505.
Step 3: N-Carbamoyl-L-aspartate <=> (S)-Dihydroorotate. (S)-Dihydroorotate + H2O <=> N-Carbamoyl-L-aspartate (R01993, EC 3.5.2.3). Catalysed by dihydroorotase: NB640_03510, pyrC (NB640_06515).
Step 4: (S)-Dihydroorotate <=> Orotate. (S)-Dihydroorotate + Quinone <=> Orotate + Hydroquinone (R01868, EC 1.3.5.2). Catalysed by dihydroorotate dehydrogenase: NB640_04770.
Step 5: Orotate + 5-Phospho-alpha-D-ribose 1-diphosphate <=> Orotidine 5'-phosphate. Orotidine 5'-phosphate + Diphosphate <=> Orotate + 5-Phospho-alpha-D-ribose 1-diphosphate (R01870, EC 2.4.2.10). Catalysed by orotate phosphoribosyltransferase: pyrE (NB640_05910).
Step 6: Orotidine 5'-phosphate => UMP. Orotidine 5'-phosphate <=> UMP + CO2 (R00965, EC 4.1.1.23). Catalysed by orotidine-5'-phosphate decarboxylase: pyrF (NB640_08120).

[Pyrimidine deoxyribonucleotide biosynthesis, UDP => dTTP (module M00938, partly present)]
Step 1: UDP => dUDP. Reaction R02018.
Step 2: dUDP <=> dUTP. ATP + dUDP <=> ADP + dUTP (R02331, EC 2.7.4.6). Catalysed by nucleoside-diphosphate kinase: ndk.
Step 3: dUTP => dUMP. dUTP + H2O <=> dUMP + Diphosphate (R02100, EC 3.6.1.23). Catalysed by dUTP diphosphatase: dut (NB640_08630).
Step 4: dUMP => dTMP. dUMP + 5,10-Methylenetetrahydrofolate <=> Dihydrofolate + dTMP (R02101, EC 2.1.1.45). Catalysed by thymidylate synthase: NB640_10810.
Step 5: dTMP => dTDP. ATP + dTMP <=> ADP + dTDP (R02094, EC 2.7.4.9). Catalysed by dTMP kinase: tmk (NB640_00855).
Step 6: dTDP <=> dTTP. ATP + dTDP <=> ADP + dTTP (R02093, EC 2.7.4.6). Catalysed by nucleoside-diphosphate kinase: ndk.

[Further reactions]
Uracil => UMP. UMP + Diphosphate <=> Uracil + 5-Phospho-alpha-D-ribose 1-diphosphate (R00966, EC 2.4.2.9). Catalysed by pyrimidine operon attenuation protein / uracil phosphoribosyltransferase: pyrR (NB640_03500).
UMP => Uridine. UMP + H2O <=> Uridine + Orthophosphate (R00963, EC 3.1.3.5). Catalysed by 5'/3'-nucleotidase: surE (NB640_09640).
dUMP => dUDP. ATP + dUMP <=> ADP + dUDP (R02098, EC 2.7.4.9). Catalysed by dTMP kinase: tmk.
dUMP => Deoxyuridine. dUMP + H2O <=> Deoxyuridine + Orthophosphate (R02102, EC 3.1.3.5, 3.1.3.89). Catalysed by 5'/3'-nucleotidase: surE; 5'-nucleotidase: NB640_01315.
dTMP => Thymidine. dTMP + H2O <=> Thymidine + Orthophosphate (R01569, EC 3.1.3.5, 3.1.3.89). Catalysed by 5'/3'-nucleotidase: surE; 5'-nucleotidase: NB640_01315.
dTTP => dTMP. dTTP + H2O <=> dTMP + Diphosphate (R11323, EC 3.6.1.-). Catalysed by nucleoside triphosphate pyrophosphatase: NB640_02675.
UTP => UMP. UTP + H2O <=> UMP + Diphosphate (R00662, EC 3.6.1.-). Catalysed by nucleoside triphosphate pyrophosphatase: NB640_02675.
UTP => dUTP. UTP + Formate <=> dUTP + CO2 + H2O (R11635, EC 1.1.98.6). Catalysed by ribonucleoside-triphosphate reductase (formate): NB640_00240.
CTP => CMP. CTP + H2O <=> CMP + Diphosphate (R00515, EC 3.6.1.-). Catalysed by nucleoside triphosphate pyrophosphatase: NB640_02675.
CMP => Cytidine. CMP + H2O <=> Cytidine + Orthophosphate (R00511, EC 3.1.3.5). Catalysed by 5'/3'-nucleotidase: surE.
CMP <=> CDP. ATP + CMP <=> ADP + CDP (R00512, EC 2.7.4.25). Catalysed by CMP/dCMP kinase: cmk (NB640_05570).
dCDP <=> dCTP. ATP + dCDP <=> ADP + dCTP (R02326, EC 2.7.4.6). Catalysed by nucleoside-diphosphate kinase: ndk.
dCMP => Deoxycytidine. dCMP + H2O <=> Deoxycytidine + Orthophosphate (R01664, EC 3.1.3.5, 3.1.3.89). Catalysed by 5'/3'-nucleotidase: surE; 5'-nucleotidase: NB640_01315.
dCMP <=> dCDP. ATP + dCMP <=> ADP + dCDP (R01665, EC 2.7.4.25). Catalysed by CMP/dCMP kinase: cmk.
2'-Deoxy-5-hydroxymethylcytidine-5'-diphosphate => 2'-Deoxy-5-hydroxymethylcytidine-5'-triphosphate. 2'-Deoxy-5-hydroxymethylcytidine-5'-diphosphate + ATP <=> 2'-Deoxy-5-hydroxymethylcytidine-5'-triphosphate + ADP (R00139, EC 2.7.4.6). Catalysed by nucleoside-diphosphate kinase: ndk.
dCTP => dUTP. dCTP + H2O <=> dUTP + Ammonia (R02325, EC 3.5.4.13). Catalysed by dCTP deaminase: dcd (NB640_03485).
CTP => dCTP. CTP + Formate <=> dCTP + CO2 + H2O (R11636, EC 1.1.98.6). Catalysed by ribonucleoside-triphosphate reductase (formate): NB640_00240.
3'-UMP => Uridine. 3'-UMP + H2O <=> Uridine + Orthophosphate (R01877, EC 3.1.3.6). Catalysed by 5'/3'-nucleotidase: surE.
3'-CMP => Cytidine. 3'-CMP + H2O <=> Cytidine + Orthophosphate (R02370, EC 3.1.3.6). Catalysed by 5'/3'-nucleotidase: surE.

[Modules complete in this genome]
Pyrimidine ribonucleotide biosynthesis, UMP => UDP/UTP,CDP/CTP (M00052)
